Organism: Glycine max
Source: MapMan bin assignment (PLAZA 5.0)

Genes assigned to this bin (2):
- ALAAT2 (alanine aminotransferase 2)
- LOC100787173 (glutamate--glyoxylate aminotransferase 2)

MapMan bin: Photosynthesis > photorespiration > aminotransferase activities > glutamate-glyoxylate transaminase
Identifier: 1.3.3.1
Parent bin: Photosynthesis > photorespiration > aminotransferase activities
